Organism: Muntiacus muntjak. Proteins placed by automatic annotation (unreviewed entries).

Sub-pathway: L-methionine from S-methyl-5-thio-alpha-D-ribose 1-phosphate
Step 1 of 6: S-methyl-5-thioribose-1-phosphate isomerase (EC 5.3.1.23). Genes: MRI1 (FD754_004026, A0A5N3WDN7)
  5-(methylsulfanyl)-alpha-D-ribose 1-phosphate = 5-(methylsulfanyl)-D-ribulose 1-phosphate [RHEA:19989]
Step 2 of 6: methylthioribulose 1-phosphate dehydratase (EC 4.2.1.109). Genes: APIP (FD754_013423, A0A5N3VKK1)
  5-(methylsulfanyl)-D-ribulose 1-phosphate = 5-methylsulfanyl-2,3-dioxopentyl phosphate + H2O [RHEA:15549]
Step 5 of 6: acireductone dioxygenase (Fe(2+)-requiring) (EC 1.13.11.54); acireductone dioxygenase (Ni(2+)-requiring) (EC 1.13.11.53). Genes: ADI1 (FD754_014443, A0A5N3VNG2)
  1,2-dihydroxy-5-(methylsulfanyl)pent-1-en-3-one + O2 = 4-methylsulfanyl-2-oxobutanoate + formate + 2 H(+) [RHEA:24504]
  1,2-dihydroxy-5-(methylsulfanyl)pent-1-en-3-one + O2 = 3-(methylsulfanyl)propanoate + CO + formate + 2 H(+) [RHEA:14161]

Pathway: L-methionine biosynthesis via salvage pathway (amino-acid biosynthesis) in Muntiacus muntjak.
